Organism: Arachis duranensis

Inferred computationally, by protein orthology, from the curated rice pathway; names of forms and residue numbers follow that pathway's proteins.

Steps in order:

1. Adenosylmethionine decarboxylase
Equation: AdoMet => CO2 + dc-AdoMet
Takes place in: cytosol
Enzyme or catalyst: Homologues of adenosinemethionine decarboxylase (LOC_Os04g42090), adenosylmethionine decarboxylase activity (EC 4.1.1.50)
Where:
  AdoMet = S-adenosyl-L-methionine zwitterion
  dc-AdoMet = S-adenosylmethioninaminium
  Homologues of adenosinemethionine decarboxylase (LOC_Os04g42090) = any of Aradu.S9A1G, Aradu.A5HRL, Aradu.B8GCY
Next: step 2
Leads on, in another pathway, to: Spermidine synthase

2. Spermine synthase
Equation: dc-AdoMet + SPM => 5'-methylthioadenosine + SPN
Takes place in: cytosol
Enzyme or catalyst: Homologues of spermidine synthase (LOC_OS06G33710.1), spermine synthase activity (EC 2.5.1.22)
Where:
  SPM = spermidine(3+)
  5'-methylthioadenosine = 5'-S-methyl-5'-thioadenosine
  SPN = spermine(4+)
  Homologues of spermidine synthase (LOC_OS06G33710.1) = any of Aradu.A1KE0, Aradu.FH71M

Genes (5): Aradu.A1KE0, Aradu.A5HRL, Aradu.B8GCY, Aradu.FH71M, Aradu.S9A1G

Name of the pathway: Spermine biosynthesis
Plant Reactome R-ADU-1119317; GO: spermine biosynthetic process (GO:0006597)

Part of: Amine and polyamine biosynthesis